Type IV secretion system in Edwardsiella ictaluri 93-146

Genome GCF_000022885.2 (Gammaproteobacteria); 3 of 18 orthologous groups present.

- VirB1, Type IV secretion system lytic transglycosylase VirB1 (COG6031): NT01EI_RS01460 (WP_035608840.1, 221 aa)
- VirB4, Type IV secretion system ATPase VirB4 (COG3451): NT01EI_RS01530 (WP_015869795.1, 954 aa)
- VirD4, Type IV secretion/DNA transfer system ATPase VirD4/TraG/TraD (COG3505): NT01EI_RS01475 (WP_035608843.1, 696 aa)
Not found in this genome: VirB2 (COG3838), VirB3 (COG3702), VirB5 (COG6032), VirB6 (COG3704), VirB7 (COG6033), VirB8 (COG3736), VirB9 (COG3504), VirB10 (COG2948), VirB11 (COG0630), VirD2 (COG3843), VirJ (COG3946), TraF (COG4959), TrbD (COG5268), TrbF (COG3701), TrbL (COG3846)
